Nicotinate and nicotinamide metabolism - Cellulomonas fengjieae
KEGG pathway cfen00760
Organism: Cellulomonas fengjieae (Prokaryotes > Bacteria > Actinomycetota > Cellulomonas)
Projected from a reference pathway through KEGG orthologs, so not all of it need apply to this organism.
Class: Metabolism > Metabolism of cofactors and vitamins

NAD biosynthesis, aspartate => quinolinate => NAD (module M00115, complete in this genome):
(1) L-Aspartate => Iminoaspartate. L-Aspartate + Oxygen <=> Iminoaspartate + Hydrogen peroxide (R00481, EC 1.4.3.16). Catalysed by L-aspartate oxidase: KG102_01780.
(2) Iminoaspartate => Quinolinate. Quinolinate + 2 H2O + Orthophosphate <=> Iminoaspartate + Glycerone phosphate (R04292, EC 2.5.1.72). Catalysed by quinolinate synthase: nadA (KG102_10395).
(3) Quinolinate => Nicotinate D-ribonucleotide. Nicotinate D-ribonucleotide + Diphosphate + CO2 <=> Quinolinate + 5-Phospho-alpha-D-ribose 1-diphosphate (R03348, EC 2.4.2.19). Catalysed by nicotinate-nucleotide pyrophosphorylase (carboxylating): nadC (KG102_01800).
(4) Nicotinate D-ribonucleotide <=> Deamino-NAD+. ATP + Nicotinate D-ribonucleotide <=> Diphosphate + Deamino-NAD+ (R03005, EC 2.7.7.1, 2.7.7.18). Catalysed by nicotinate-nucleotide adenylyltransferase: nadD (KG102_11475); HTH-type transcriptional regulator, transcriptional repressor of NAD biosynthesis genes: KG102_06330.
(5) Deamino-NAD+ => NAD+. ATP + Deamino-NAD+ + L-Glutamine + H2O <=> AMP + Diphosphate + NAD+ + L-Glutamate (R00257, EC 6.3.5.1). Catalysed by NAD+ synthase (glutamine-hydrolysing): KG102_10755.

Further reactions:
* Succinate semialdehyde => Succinate. Succinate semialdehyde + NAD+ + H2O <=> Succinate + NADH + H+ (R00713, EC 1.2.1.16). Catalysed by succinate-semialdehyde dehydrogenase / glutarate-semialdehyde dehydrogenase: KG102_06760, KG102_13095.
* Succinate semialdehyde => Succinate. Succinate semialdehyde + NADP+ + H2O <=> Succinate + NADPH + H+ (R00714, EC 1.2.1.16, 1.2.1.79). Catalysed by succinate-semialdehyde dehydrogenase / glutarate-semialdehyde dehydrogenase: KG102_06760, KG102_13095.
* Nicotinate D-ribonucleotide <=> Nicotinate. Nicotinate D-ribonucleotide + Diphosphate + ADP + Orthophosphate <=> Nicotinate + 5-Phospho-alpha-D-ribose 1-diphosphate + ATP + H2O + H+ (R01724, EC 6.3.4.21). Catalysed by nicotinate phosphoribosyltransferase: KG102_05675.
* Nicotinate D-ribonucleotide => Nicotinate D-ribonucleoside. Nicotinate D-ribonucleotide + H2O <=> Nicotinate D-ribonucleoside + Orthophosphate (R03346, EC 3.1.3.5). Catalysed by 5'-nucleotidase: KG102_14995.
* Nicotinate D-ribonucleoside <=> Nicotinate. Nicotinate D-ribonucleoside + Orthophosphate <=> Nicotinate + alpha-D-Ribose 1-phosphate + H+ (R02295, EC 2.4.2.1). Catalysed by purine-nucleoside phosphorylase: KG102_03750.
* Deamino-NAD+ => Nicotinate D-ribonucleotide. Deamino-NAD+ + H2O <=> AMP + Nicotinate D-ribonucleotide (R03004, EC 3.6.1.22). Catalysed by NAD+ diphosphatase: nudC (KG102_12615).
* Nicotinamide => Nicotinate. Nicotinamide + H2O <=> Nicotinate + Ammonia (R01268, EC 3.5.1.19). Catalysed by nicotinamidase/pyrazinamidase: KG102_13625.
* NAD+ => Nicotinamide D-ribonucleotide. NAD+ + H2O <=> AMP + Nicotinamide D-ribonucleotide (R00103, EC 3.6.1.22). Catalysed by NAD+ diphosphatase: nudC.
* Nicotinamide D-ribonucleotide <=> NAD+. ATP + Nicotinamide D-ribonucleotide <=> Diphosphate + NAD+ (R00137, EC 2.7.7.1, 2.7.7.18). Catalysed by nicotinate-nucleotide adenylyltransferase: nadD; HTH-type transcriptional regulator, transcriptional repressor of NAD biosynthesis genes: KG102_06330.
* NAD+ => NADP+. ATP + NAD+ <=> ADP + NADP+ (R00104, EC 2.7.1.23). Catalysed by NAD+ kinase: KG102_07400.
* NAD+ <=> NADP+. NADPH + NAD+ + H+ <=> NADP+ + NADH + H+ (R13176, EC 7.1.1.1). Catalysed by proton-translocating NAD(P)+ transhydrogenase subunit alpha: KG102_03130; proton-translocating NAD(P)+ transhydrogenase subunit beta: pntB (KG102_03135).
* Nicotinamide D-ribonucleotide => Nicotinate D-ribonucleotide. Nicotinamide D-ribonucleotide + H2O <=> Nicotinate D-ribonucleotide + Ammonia (R02322, EC 3.5.1.42). Catalysed by nicotinamide-nucleotide amidase: KG102_06820.
* Nicotinamide D-ribonucleotide => Nicotinamide-beta-riboside. Nicotinamide D-ribonucleotide + H2O <=> Nicotinamide-beta-riboside + Orthophosphate (R02323, EC 3.1.3.5). Catalysed by 5'-nucleotidase: KG102_14995.
* Nicotinamide-beta-riboside <=> Nicotinamide. Nicotinamide-beta-riboside + Orthophosphate <=> Nicotinamide + alpha-D-Ribose 1-phosphate (R02294, EC 2.4.2.1). Catalysed by purine-nucleoside phosphorylase: KG102_03750.
* Nicotinamide-beta-riboside => Nicotinamide D-ribonucleotide. ATP + Nicotinamide-beta-riboside <=> ADP + Nicotinamide D-ribonucleotide (R02324, EC 2.7.1.22). Catalysed by HTH-type transcriptional regulator, transcriptional repressor of NAD biosynthesis genes: KG102_06330.

Modules complete in this genome:
* NAD biosynthesis, aspartate => quinolinate => NAD (M00115)
